CTP biosynthesis via de novo pathway in Brugia malayi

Class: Pyrimidine metabolism. Proteins placed by automatic annotation (unreviewed entries).

Sub-pathway: CTP from UDP
Step 2 of 2: CTP synthase (glutamine hydrolyzing) (EC 6.3.4.2). Genes: Bma-ctps-1 (A0A1P6BLY8)
  UTP + L-glutamine + ATP + H2O = CTP + L-glutamate + ADP + phosphate + 2 H(+) [RHEA:26426]
